One subsystem of AGORA2 Delftia acidovorans CCUG 15835, a genome-scale metabolic model of Delftia acidovorans CCUG 15835, version 2.01: 26 reactions and 54 genes.

reaction | equation | compartment | EC | gene rule | PMID
alcohol dehydrogenase (ethanol) | Ethanol + NAD+ <=> Acetaldehyde + H+ + NADH | cytosol | 1.1.1.1, 1.1.1.71 | (HMPREF9702_RS09295 or HMPREF9702_RS29920 or WP_017404918.1 or HMPREF9702_RS23960 or WP_016450258.1 or HMPREF9702_RS28930 or HMPREF9702_RS04545) or (HMPREF9702_RS04545 or WP_016450258.1 or HMPREF9702_RS28930 or HMPREF9702_RS23960 or WP_017404918.1 or HMPREF9702_RS29920 or HMPREF9702_RS09295) | -
Aldehyde Dehydrogenase (Acetaldehyde, NAD) | Acetaldehyde + H2O + NAD+ => Acetate + 2 H+ + NADH | cytosol | 1.2.1.3, 1.2.1.5 | HMPREF9702_RS02910 or WP_012207447.1 or HMPREF9702_RS04555 or HMPREF9702_RS00415 or WP_016452097.1 or HMPREF9702_RS09475 or HMPREF9702_RS29085 | -
Acetyl Coenzyme A Synthetase | Acetate + ATP + CoA => Acetyl-CoA + AMP + Diphosphate | cytosol | 6.2.1.1 | WP_016445177.1 or HMPREF9702_RS30535 | -
pyruvate dehydrogenase (dihydrolipoamide) reversible | S-Acetyldihydrolipoamide + CoA <=> Acetyl-CoA + dihydrolipoamide | cytosol | 2.3.1.12 | HMPREF9702_RS08340 or HMPREF9702_RS14885 | -
pyruvate dehydrogenase (dihydrolipoamide dehydrogenase) | dihydrolipoamide + NAD+ => H+ + lipoamide + NADH | cytosol | 1.8.1.4 | HMPREF9702_RS14680 or HMPREF9702_RS08565 or HMPREF9702_RS14890 | -
aldehyde dehydrogenase D glyceraldehyde NAD | D-Glyceraldehyde + H2O + NAD+ => D-glycerate + 2 H+ + NADH | cytosol | - | HMPREF9702_RS02910 or HMPREF9702_RS00415 or HMPREF9702_RS04555 or WP_012207447.1 or HMPREF9702_RS29085 or WP_016452097.1 or HMPREF9702_RS09475 | -
Enolase | D-Glycerate 2-phosphate <=> H2O + Phosphoenolpyruvate | cytosol | 4.2.1.11 | 883100.3.3322_3.peg or 883100.3.6089_3.peg or 883100.3.685_3.peg | -
Pyruvate Kinase | ADP + H+ + Phosphoenolpyruvate => ATP + Pyruvate | cytosol | 2.7.1.40 | 883100.3.2167_36.peg | -
L-Lactate Dehydrogenase | L-lactate + NAD+ <=> H+ + NADH + Pyruvate | cytosol | 1.1.1.27 | (HMPREF9702_RS27625 or HMPREF9702_RS12345 or HMPREF9702_RS02365 or HMPREF9702_RS06785 or HMPREF9702_RS29095) or (HMPREF9702_RS27625 or HMPREF9702_RS29095 or HMPREF9702_RS06785 or HMPREF9702_RS12345 or HMPREF9702_RS02365) | -
phosphoenolpyruvate synthase | ATP + H2O + Pyruvate => AMP + 2 H+ + Phosphoenolpyruvate + phosphate | cytosol | 2.7.9.2 | HMPREF9702_RS03615 or WP_016447601.1 or HMPREF9702_RS16960 | -
fructose-1-phosphate kinase | ATP + D-Fructose 1-phosphate => ADP + D-Fructose 1,6-bisphosphate + H+ | cytosol | 2.7.1.56 | unknown gene and (HMPREF9702_RS30565 or WP_016453091.1) | -
Fructose-Bisphosphate Aldolase | D-Fructose 1,6-bisphosphate <=> Dihydroxyacetone phosphate + Glyceraldehyde 3-phosphate | cytosol | 4.1.2.13 | 883100.3.2162_5.peg | -
Triose-Phosphate Isomerase | Dihydroxyacetone phosphate <=> Glyceraldehyde 3-phosphate | cytosol | 5.3.1.1 | 883100.3.609_45.peg | -
Glyceraldehyde-3-Phosphate Dehydrogenase | Glyceraldehyde 3-phosphate + NAD+ + phosphate <=> 3-Phospho-D-glyceroyl phosphate + H+ + NADH | cytosol | 1.2.1.12, 1.2.1.59 | - | -
Diphosphoglyceromutase | 3-Phospho-D-glyceroyl phosphate <=> 2,3-bisphosphonato-D-glycerate(5-) + H+ | cytosol | 5.4.2.4 | HMPREF9702_RS14950 | -
Phosphoglycerate Kinase | 3-Phospho-D-glycerate + ATP <=> 3-Phospho-D-glyceroyl phosphate + ADP | cytosol | 2.7.2.3 | 883100.3.5493_30.peg | -
Fructose-Bisphosphatase | D-Fructose 1,6-bisphosphate + H2O => D-Fructose 6-phosphate + phosphate | cytosol | 3.1.3.11 | 883100.3.3414_8.peg | -
beta-D-Glucose 6-phosphate ketol-isomerase | beta-D-glucose 6-phosphate <=> D-Fructose 6-phosphate | cytosol | 5.3.1.9 | WP_016450959.1 or HMPREF9702_RS00255 or WP_016450880.1 or HMPREF9702_RS00745 | -
Phosphofructokinase | ATP + D-Fructose 6-phosphate => ADP + D-Fructose 1,6-bisphosphate + H+ | cytosol | 2.7.1.11 | 883100.3.535_22.peg | -
Glucose-6-Phosphate Isomerase | D-Glucose 6-phosphate <=> D-Fructose 6-phosphate | cytosol | 5.3.1.9 | 883100.3.154_27.peg or 883100.3.53_27.peg | -
aldose 1-epimerase (glucose), reversible | beta D-glucose <=> D-glucose | cytosol | 5.1.3.3 | HMPREF9702_RS01155 | -
Phosphoenolpyruvate Carboxykinase (GTP) | GTP + Oxaloacetate => CO2 + GDP + Phosphoenolpyruvate | cytosol | 4.1.1.32 | 883100.3.2426_21.peg | -
Phosphofructokinase | ATP + D-Tagatose 6-phosphate => ADP + H+ + D-Tagatose 1,6-biphosphate | cytosol | 2.7.1.11 | ((WP_016453091.1 or HMPREF9702_RS30565) and unknown gene) or (HMPREF9702_RS02655 or WP_016451182.1) or WP_016451043.1 | -
Phosphoglycerate Mutase | D-Glycerate 2-phosphate <=> 3-Phospho-D-glycerate | cytosol | 5.4.2.1, 5.4.2.11, 5.4.2.12 | 883100.3.5292_33.peg | -
Phosphoglucomutase | D-Glucose 1-phosphate <=> D-Glucose 6-phosphate | cytosol | 5.4.2.2, 5.4.2.5, 5.4.2.8 | HMPREF9702_RS14950 or WP_034348160.1 | -
alpha-D-Glucose 6-phosphate ketol-isomerase | D-Glucose 6-phosphate <=> beta-D-glucose 6-phosphate | cytosol | 5.3.1.9 | HMPREF9702_RS00255 or WP_016450880.1 or HMPREF9702_RS00745 or WP_016450959.1 | -

Genes: WP_016445177.1, HMPREF9702_RS30535, HMPREF9702_RS09295, HMPREF9702_RS29920, WP_017404918.1, HMPREF9702_RS23960, WP_016450258.1, HMPREF9702_RS28930, HMPREF9702_RS04545, HMPREF9702_RS02910, WP_012207447.1, HMPREF9702_RS04555, HMPREF9702_RS00415, WP_016452097.1, HMPREF9702_RS09475, HMPREF9702_RS29085, HMPREF9702_RS14950, 883100.3.3322_3.peg, 883100.3.6089_3.peg, 883100.3.685_3.peg, 883100.3.2162_5.peg, 883100.3.3414_8.peg, HMPREF9702_RS30565, WP_016453091.1, HMPREF9702_RS00255, WP_016450880.1, HMPREF9702_RS00745, WP_016450959.1, HMPREF9702_RS01155, HMPREF9702_RS27625, HMPREF9702_RS12345, HMPREF9702_RS02365, HMPREF9702_RS06785, HMPREF9702_RS29095, HMPREF9702_RS08340, HMPREF9702_RS14885, HMPREF9702_RS14680, HMPREF9702_RS08565, HMPREF9702_RS14890, 883100.3.2426_21.peg, 883100.3.535_22.peg, HMPREF9702_RS02655, WP_016451182.1, WP_016451043.1, 883100.3.154_27.peg, 883100.3.53_27.peg, 883100.3.5493_30.peg, 883100.3.5292_33.peg, WP_034348160.1, HMPREF9702_RS03615, WP_016447601.1, HMPREF9702_RS16960, 883100.3.2167_36.peg, 883100.3.609_45.peg

Subsystem: Glycolysis/gluconeogenesis